Organism: Photobacterium malacitanum. Proteins placed by automatic annotation (unreviewed entries).

Sub-pathway: sn-glycerol 3-phosphate from glycerol
Step 1 of 1: glycerol kinase (EC 2.7.1.30). Genes: glpK (PMAL9190_02743, A0A1Y6MMB5)
  glycerol + ATP = sn-glycerol 3-phosphate + ADP + H(+) [RHEA:21644]

Sub-pathway: glycerone phosphate from sn-glycerol 3-phosphate (anaerobic route)
Step 1 of 1: glycerol-3-phosphate dehydrogenase (EC 1.1.5.3). Genes: glpB (PMAL9190_03382, A0A1Y6MQJ1), glpA (PMAL9190_03381, A0A1Y6MQS6)
  a quinone + sn-glycerol 3-phosphate = dihydroxyacetone phosphate + a quinol [RHEA:18977]

Pathway: glycerol degradation via glycerol kinase pathway (polyol metabolism) in Photobacterium malacitanum.
